Bap1
Organism: Rattus norvegicus (translated from human by orthology)
Evidence: text mining, prediction, high-throughput screens or automatic expansion of pathway diagrams; not curated as such by hand
Identifier: A0A0A0MXZ5

Text-mined or predicted regulation:
- Transcription factors without a cited paper, each regulates transcription of Bap1: Runx1 [PAZAR, DoRothEA confidence D]